# gene24904-v1.0-hybrid targets

Organism: Fragaria vesca
Source: PlantRegMap
Method: promoter motif matches that lie in conserved elements or pass the FunTFBS conservation filter

Targets with a functional binding site (FunTFBS) (10):
gene23923-v1.0-hybrid, gene31069-v1.0-hybrid, gene00831-v1.0-hybrid, gene19224-v1.0-hybrid, gene26493-v1.0-hybrid, gene18585-v1.0-hybrid, gene26522-v1.0-hybrid, gene18280-v1.0-hybrid, gene01102-v1.0-hybrid, gene23908-v1.0-hybrid

Targets with a motif in a conserved element (39):
gene00717-v1.0-hybrid, gene02261-v1.0-hybrid, gene03264-v1.0-hybrid, gene03290-v1.0-hybrid, gene05018-v1.0-hybrid, gene05020-v1.0-hybrid, gene05061-v1.0-hybrid, gene05082-v1.0-hybrid, gene09324-v1.0-hybrid, gene10100-v1.0-hybrid, gene10770-v1.0-hybrid, gene11341-v1.0-hybrid, gene11549-v1.0-hybrid, gene11774-v1.0-hybrid, gene12320-v1.0-hybrid, gene12324-v1.0-hybrid, gene12735-v1.0-hybrid, gene13332-v1.0-hybrid, gene14105-v1.0-hybrid, gene14526-v1.0-hybrid, gene15025-v1.0-hybrid, gene15966-v1.0-hybrid, gene16310-v1.0-hybrid, gene17430-v1.0-hybrid, gene18751-v1.0-hybrid,
gene20851-v1.0-hybrid, gene24446-v1.0-hybrid, gene25798-v1.0-hybrid, gene26730-v1.0-hybrid, gene26928-v1.0-hybrid, gene26929-v1.0-hybrid, gene27027-v1.0-hybrid, gene28689-v1.0-hybrid, gene29035-v1.0-hybrid, gene29221-v1.0-hybrid, gene29511-v1.0-hybrid, gene29512-v1.0-hybrid, gene30169-v1.0-hybrid, gene30769-v1.0-hybrid
